MapMan bin: Cellular respiration > oxidative phosphorylation > cytochrome c reductase complex > component cytochrome b
Species: Schrenkiella parvula
Database: MapMan bin assignment (PLAZA 5.0)
Identifier: 2.4.3.1
Parent bin: Cellular respiration > oxidative phosphorylation > cytochrome c reductase complex

Genes assigned to this bin (1):
- Sp3g25700
